Photosynthesis > photophosphorylation > cyclic electron flow > PGR5-PGRL1 complex > component PGRL1
Amborella trichopoda, MapMan bin assignment (PLAZA 5.0)

Identifier: 1.1.6.1.2
Parent bin: Photosynthesis > photophosphorylation > cyclic electron flow > PGR5-PGRL1 complex

Genes assigned to this bin (1):
- ATR0661G459
